L-tyrosine biosynthesis in Xylaria multiplex

Class: Amino-acid biosynthesis. Proteins placed by automatic annotation (unreviewed entries).

Sub-pathway: (4-hydroxyphenyl)pyruvate from prephenate (NADP(+) route)
Step 1 of 1: prephenate dehydrogenase (NADP(+)) (EC 1.3.1.13). Genes: GQX73_g9751 (A0A7C8MJ42)
  prephenate + NADP(+) = 3-(4-hydroxyphenyl)pyruvate + CO2 + NADPH [RHEA:21640]
